MapMan bin: Cell cycle organisation > mitosis and meiosis > meiotic recombination > meiotic crossover > class II interference-insensitive crossover pathway
Species: Saccharum spontaneum
Database: MapMan bin assignment (PLAZA 5.0)
Identifier: 13.3.5.5.2
Parent bin: Cell cycle organisation > mitosis and meiosis > meiotic recombination > meiotic crossover
Child terms with annotated genes: Cell cycle organisation > mitosis and meiosis > meiotic recombination > meiotic crossover > class II interference-insensitive crossover pathway > MUS81-dependent pathway (10); Cell cycle organisation > mitosis and meiosis > meiotic recombination > meiotic crossover > class II interference-insensitive crossover pathway > MUS81-independent pathway (7); Cell cycle organisation > mitosis and meiosis > meiotic recombination > meiotic crossover > class II interference-insensitive crossover pathway > Holliday junction resolvase (GEN1) (4); Cell cycle organisation > mitosis and meiosis > meiotic recombination > meiotic crossover > class II interference-insensitive crossover pathway > Holliday junction resolvase (SEND1) (3)

Cell cycle organisation > mitosis and meiosis > meiotic recombination > meiotic crossover > class II interference-insensitive crossover pathway > MUS81-dependent pathway (10):
- Sspon.03G0026770-2C
- Sspon.05G0002390-1A
- Sspon.03G0026770-1B
- Sspon.05G0002390-4D
- Sspon.03G0026760-1B
- Sspon.05G0002390-3C
- Sspon.03G0026760-2C
- Sspon.03G0026770-3D
- Sspon.05G0002390-2B
- Sspon.03G0026760-3D

Cell cycle organisation > mitosis and meiosis > meiotic recombination > meiotic crossover > class II interference-insensitive crossover pathway > MUS81-independent pathway (7):
- Sspon.02G0023980-1A
- Sspon.02G0023980-2B
- Sspon.02G0023980-3D
- Sspon.02G0051960-1C
- Sspon.07G0032460-2D
- Sspon.08G0013660-1A
- Sspon.08G0013660-2D

Cell cycle organisation > mitosis and meiosis > meiotic recombination > meiotic crossover > class II interference-insensitive crossover pathway > Holliday junction resolvase (GEN1) (4):
Sspon.02G0009840-1A, Sspon.02G0009840-2B, Sspon.02G0009840-3D, Sspon.02G0048870-1C

Cell cycle organisation > mitosis and meiosis > meiotic recombination > meiotic crossover > class II interference-insensitive crossover pathway > Holliday junction resolvase (SEND1) (3):
Sspon.06G0024900-1P, Sspon.06G0024900-2C, Sspon.06G0024900-3D
